A KEGG organism pathway
Organism: Anaerostipes rhamnosivorans (Prokaryotes > Bacteria > Clostridia > Anaerostipes)
Genes are placed on KEGG's reference pathway by orthology. The organism may not use every step.

## Reactions
2-Carboxy-2,5-dihydro-5-oxofuran-2-acetate <=> 2-Oxo-2,3-dihydrofuran-5-acetate. 2-Carboxy-2,5-dihydro-5-oxofuran-2-acetate <=> 2-Oxo-2,3-dihydrofuran-5-acetate + CO2 (R03470, EC 4.1.1.44). Catalysed by 4-carboxymuconolactone decarboxylase: AR1Y2_2158.
(S)-3-Hydroxybutanoyl-CoA => Acetoacetyl-CoA. (S)-3-Hydroxybutanoyl-CoA + NADP+ <=> Acetoacetyl-CoA + NADPH + H+ (R01976, EC 1.1.1.157). Catalysed by 3-hydroxybutyryl-CoA dehydrogenase: AR1Y2_2237.
Acetoacetyl-CoA => Acetyl-CoA. 2 Acetyl-CoA <=> CoA + Acetoacetyl-CoA (R00238, EC 2.3.1.9). Catalysed by acetyl-CoA C-acetyltransferase: AR1Y2_2239.

This pathway is Benzoate degradation - Anaerostipes rhamnosivorans.
KEGG pathway arf00362
Class: Metabolism > Xenobiotics biodegradation and metabolism
